Transferases: transferring one-carbon groups (EC 2.1) in the metabolic network rhea_SHEON of Shewanella oneidensis (strain ATCC 700550 / JCM 31522 / CIP 106686 / LMG 19005 / NCIMB 14063 / MR-1)

- ornithine carbamoyltransferase: carbamoyl phosphate + L-ornithine <=> H(+) + L-citrulline + phosphate [generic compartment 1]. Genes: SO_0277. EC 2.1.3.3
- 5-methyltetrahydropteroyltriglutamate--homocysteine S-methyltransferase: tetrahydropteroyltri-L-glutamate + L-methionine <=> L-homocysteine + 5-methyltetrahydropteroyltri-L-glutamate [generic compartment 1]. Genes: SO_0818. EC 2.1.1.14
- protein-L-isoaspartate(D-aspartate) O-methyltransferase: [protein]-L-isoaspartate alpha-methyl ester + S-adenosyl-L-homocysteine <=> [protein]-L-isoaspartate + S-adenosyl-L-methionine [generic compartment 1]. Genes: SO_3434. EC 2.1.1.77
- 23S rRNA (adenine(1618)-N(6))-methyltransferase: adenosine(1618) in 23S rRNA + S-adenosyl-L-methionine <=> N(6)-methyladenosine(1618) in 23S rRNA + S-adenosyl-L-homocysteine [generic compartment 1]. Genes: SO_0134. EC 2.1.1.181
- aminomethyltransferase: N(6)-[(R)-dihydrolipoyl]-L-lysyl-[protein] + (6R)-5,10-methylene-5,6,7,8-tetrahydrofolate + NH4(+) <=> N(6)-[(R)-S(8)-aminomethyldihydrolipoyl]-L-lysyl-[protein] + (6S)-5,6,7,8-tetrahydrofolate [generic compartment 1]. Genes: SO_0779. EC 2.1.2.10
- malonyl-[acyl-carrier protein] O-methyltransferase: malonyl-[ACP] methyl ester + S-adenosyl-L-homocysteine <=> S-adenosyl-L-methionine + carboxyacetyl-[acyl-carrier protein] [generic compartment 1]. Genes: SO_2738. EC 2.1.1.197
- tRNA 5-(aminomethyl)-2-thiouridylate-methyltransferase: 5-methylaminomethyl-2-thiouridine(34) in tRNA + S-adenosyl-L-homocysteine <=> 5-aminomethyl-2-thiouridine(34) in tRNA + S-adenosyl-L-methionine [generic compartment 1]. Genes: SO_3073. EC 2.1.1.61
- 16S rRNA (adenine(1518)-N(6)/adenine(1519)-N(6))-dimethyltransferase: adenosine(1518)/adenosine(1519) in 16S rRNA + 4 S-adenosyl-L-methionine <=> N(6)-dimethyladenosine(1518)/N(6)-dimethyladenosine(1519) in 16S rRNA + 4 S-adenosyl-L-homocysteine [generic compartment 1]. Genes: SO_3639. EC 2.1.1.182
- 23S rRNA (guanosine(2251)-2'-O)-methyltransferase: guanosine(2251) in 23S rRNA + S-adenosyl-L-methionine <=> 2'-O-methylguanosine(2251) in 23S rRNA + S-adenosyl-L-homocysteine [generic compartment 1]. Genes: SO_3934. EC 2.1.1.185
- methionyl-tRNA formyltransferase: N-formyl-L-methionyl-tRNA(fMet) + (6S)-5,6,7,8-tetrahydrofolate <=> L-methionyl-tRNA(fMet) + (6R)-10-formyltetrahydrofolate [generic compartment 1]. Genes: SO_0031. EC 2.1.2.9
- 2-methoxy-6-polyprenyl-1,4-benzoquinol methylase: a 2-methoxy-6-(all-trans-polyprenyl)benzene-1,4-diol + S-adenosyl-L-methionine <=> a 5-methoxy-2-methyl-3-(all-trans-polyprenyl)benzene-1,4-diol + S-adenosyl-L-homocysteine [generic compartment 1]. Genes: SO_4199. EC 2.1.1.201
- 2-polyprenyl-6-hydroxyphenol methylase: a 3-(all-trans-polyprenyl)benzene-1,2-diol + S-adenosyl-L-methionine <=> a 2-methoxy-6-(all-trans-polyprenyl)phenol + S-adenosyl-L-homocysteine [generic compartment 1]. Genes: SO_2413. EC 2.1.1.222
- tRNA (guanine(37)-N(1))-methyltransferase: guanosine(37) in tRNA + S-adenosyl-L-methionine <=> N(1)-methylguanosine(37) in tRNA + S-adenosyl-L-homocysteine [generic compartment 1]. Genes: SO_1359. EC 2.1.1.228
- 23S rRNA (uracil(747)-C(5))-methyltransferase: uridine(747) in 23S rRNA + S-adenosyl-L-methionine <=> 5-methyluridine(747) in 23S rRNA + S-adenosyl-L-homocysteine [generic compartment 1]. Genes: SO_0980. EC 2.1.1.189
- demethylmenaquinone methyltransferase: a menaquinol + S-adenosyl-L-homocysteine <=> a 2-demethylmenaquinol + S-adenosyl-L-methionine [generic compartment 1]. Genes: SO_4199. EC 2.1.1.163
- tRNA (guanine(46)-N(7))-methyltransferase: N(7)-methylguanosine(46) in tRNA + S-adenosyl-L-homocysteine <=> guanosine(46) in tRNA + S-adenosyl-L-methionine [generic compartment 1]. Genes: SO_3367. EC 2.1.1.33
- tRNA (uracil(54)-C(5))-methyltransferase: 5-methyluridine(54) in tRNA + S-adenosyl-L-homocysteine <=> uridine(54) in tRNA + S-adenosyl-L-methionine [generic compartment 1]. Genes: SO_0206. EC 2.1.1.35
- 23S rRNA (uridine(2552)-2'-O)-methyltransferase: uridine(2552) in 23S rRNA + S-adenosyl-L-methionine <=> 2'-O-methyluridine(2552) in 23S rRNA + S-adenosyl-L-homocysteine [generic compartment 1]. Genes: SO_1196. EC 2.1.1.166
- 16S rRNA (guanine(527)-N(7))-methyltransferase: guanosine(527) in 16S rRNA + S-adenosyl-L-methionine <=> N(7)-methylguanosine(527) in 16S rRNA + S-adenosyl-L-homocysteine [generic compartment 1]. Genes: SO_4757. EC 2.1.1.170
- 16S rRNA (guanine(1207)-N(2))-methyltransferase: guanosine(1207) in 16S rRNA + S-adenosyl-L-methionine <=> N(2)-methylguanosine(1207) in 16S rRNA + S-adenosyl-L-homocysteine [generic compartment 1]. Genes: SO_0828. EC 2.1.1.172
- 23S rRNA (guanine(2445)-N(2))-methyltransferase: guanosine(2445) in 23S rRNA + S-adenosyl-L-methionine <=> N(2)-methylguanosine(2445) in 23S rRNA + S-adenosyl-L-homocysteine [generic compartment 1]. Genes: SO_1851. EC 2.1.1.173
- 23S rRNA (guanine(1835)-N(2))-methyltransferase: guanosine(1835) in 23S rRNA + S-adenosyl-L-methionine <=> N(2)-methylguanosine(1835) in 23S rRNA + S-adenosyl-L-homocysteine [generic compartment 1]. Genes: SO_1097. EC 2.1.1.174
- 16S rRNA (cytosine(967)-C(5))-methyltransferase: 5-methylcytidine(967) in 16S rRNA + S-adenosyl-L-homocysteine <=> cytidine(967) in 16S rRNA + S-adenosyl-L-methionine [generic compartment 1]. Genes: SO_0030. EC 2.1.1.176
- 23S rRNA (pseudouridine(1915)-N(3))-methyltransferase: pseudouridine(1915) in 23S rRNA + S-adenosyl-L-methionine <=> N(3)-methylpseudouridine(1915) in 23S rRNA + S-adenosyl-L-homocysteine [generic compartment 1]. Genes: SO_1169. EC 2.1.1.177
- 16S rRNA (cytosine(1407)-C(5))-methyltransferase: cytidine(1407) in 16S rRNA + S-adenosyl-L-methionine <=> 5-methylcytidine(1407) in 16S rRNA + S-adenosyl-L-homocysteine [generic compartment 1]. Genes: SO_2609. EC 2.1.1.178
- 23S rRNA (cytidine(2498)-2'-O)-methyltransferase: cytidine(2498) in 23S rRNA + S-adenosyl-L-methionine <=> 2'-O-methylcytidine(2498) in 23S rRNA + S-adenosyl-L-homocysteine [generic compartment 1]. Genes: SO_1536. EC 2.1.1.186
- peptide chain release factor N(5)-glutamine methyltransferase: L-glutaminyl-[peptide chain release factor] + S-adenosyl-L-methionine <=> N(5)-methyl-L-glutaminyl-[peptide chain release factor] + S-adenosyl-L-homocysteine [generic compartment 1]. Genes: SO_3832. EC 2.1.1.297
- 23S rRNA (uracil(1939)-C(5))-methyltransferase: 5-methyluridine(1939) in 23S rRNA + S-adenosyl-L-homocysteine <=> uridine(1939) in 23S rRNA + S-adenosyl-L-methionine [generic compartment 1]. Genes: SO_3456. EC 2.1.1.190
- 23S rRNA (cytosine(1962)-C(5))-methyltransferase: cytidine(1962) in 23S rRNA + S-adenosyl-L-methionine <=> 5-methylcytidine(1962) in 23S rRNA + S-adenosyl-L-homocysteine [generic compartment 1]. Genes: SO_1149. EC 2.1.1.191
- 23S rRNA (adenine(2503)-C(2))-methyltransferase: 2 oxidized [2Fe-2S]-[ferredoxin] + 2-methyladenosine(2503) in 23S rRNA + S-adenosyl-L-homocysteine + 5'-deoxyadenosine + L-methionine <=> 2 reduced [2Fe-2S]-[ferredoxin] + adenosine(2503) in 23S rRNA + 2 S-adenosyl-L-methionine [generic compartment 1]. Genes: SO_3315. EC 2.1.1.192
- 16S rRNA (cytosine(1402)-N(4))-methyltransferase: cytidine(1402) in 16S rRNA + S-adenosyl-L-methionine <=> N(4)-methylcytidine(1402) in 16S rRNA + S-adenosyl-L-homocysteine [generic compartment 1]. Genes: SO_4227. EC 2.1.1.199
- tRNA1(Val) (adenine(37)-N(6))-methyltransferase: adenosine(37) in tRNA1(Val) + S-adenosyl-L-methionine <=> N(6)-methyladenosine(37) in tRNA1(Val) + S-adenosyl-L-homocysteine [generic compartment 1]. Genes: SO_0948. EC 2.1.1.223
- 16S rRNA (guanine(1516)-N(2))-methyltransferase: guanosine(1516) in 16S rRNA + S-adenosyl-L-methionine <=> N(2)-methylguanosine(1516) in 16S rRNA + S-adenosyl-L-homocysteine [generic compartment 1]. Genes: SO_4658. EC 2.1.1.242
- 23S rRNA (adenine(2503)-C(2))-methyltransferase: 2 oxidized [2Fe-2S]-[ferredoxin] + 2-methyladenosine(37) in tRNA + S-adenosyl-L-homocysteine + 5'-deoxyadenosine + L-methionine <=> 2 reduced [2Fe-2S]-[ferredoxin] + adenosine(37) in tRNA + 2 S-adenosyl-L-methionine [generic compartment 1]. Genes: SO_3315. EC 2.1.1.192
- 23S rRNA (guanine(2069)-N(7))-methyltransferase: N(2)-methylguanosine(2069) in 23S rRNA + S-adenosyl-L-homocysteine <=> guanosine(2069) in 23S rRNA + S-adenosyl-L-methionine [generic compartment 1]. Genes: SO_1851. EC 2.1.1.264
- 3-demethylubiquinol 3-O-methyltransferase: a 3-demethylubiquinol + S-adenosyl-L-methionine <=> a ubiquinol + S-adenosyl-L-homocysteine [generic compartment 1]. Genes: SO_2413. EC 2.1.1.64
- ribosomal protein uL3 N(5)-glutamine methyltransferase: L-glutaminyl-[ribosomal protein uL3] + S-adenosyl-L-methionine <=> N(5)-methyl-L-glutaminyl-[ribosomal protein uL3] + S-adenosyl-L-homocysteine [generic compartment 1]. Genes: SO_3080. EC 2.1.1.298
- glycine hydroxymethyltransferase: (6S)-5,6,7,8-tetrahydrofolate + L-serine <=> (6R)-5,10-methylene-5,6,7,8-tetrahydrofolate + glycine + H2O [generic compartment 1]. Genes: SO_3471. EC 2.1.2.1
- 3-methyl-2-oxobutanoate hydroxymethyltransferase: (6S)-5,6,7,8-tetrahydrofolate + 2-dehydropantoate <=> (6R)-5,10-methylene-5,6,7,8-tetrahydrofolate + 3-methyl-2-oxobutanoate + H2O [generic compartment 1]. Genes: SO_0870. EC 2.1.2.11
- thymidylate synthase: (6R)-5,10-methylene-5,6,7,8-tetrahydrofolate + dUMP <=> dTMP + 7,8-dihydrofolate [generic compartment 1]. Genes: SO_1335. EC 2.1.1.45
- phosphoribosylaminoimidazolecarboxamide formyltransferase: 5-amino-1-(5-phospho-beta-D-ribosyl)imidazole-4-carboxamide + (6R)-10-formyltetrahydrofolate <=> (6S)-5,6,7,8-tetrahydrofolate + 5-formamido-1-(5-phospho-D-ribosyl)imidazole-4-carboxamide [generic compartment 1]. Genes: SO_0442. EC 2.1.2.3
